Glutathione metabolism in Kurthia massiliensis JC30
Subsystem of AGORA2 Kurthia massiliensis JC30, a genome-scale metabolic model of Kurthia massiliensis JC30, version 2.01. It holds 3 reactions and 3 genes.
Reactions are grouped by the subsystem they have in other AGORA2 strains.

- L-cysteinylglycine + H2O => L-cysteine + Glycine in the cytoplasm. Alanyl Aminopeptidase (Cys-Gly) (EC 3.4.11.1, 3.4.11.2, 3.4.11.23, 3.4.13.-, 3.4.13.18), encoded by g.23348.CDS.3140 or g.23348.CDS.1467. Rhea 28786; KEGG R00899; MetaNetX MNXR95828.
- 5-oxoprolinate + ATP + 2 H2O => ADP + L-glutamate + H+ + phosphate in the cytoplasm. 5-Oxoproline Amidohydrolase (ATP-Hydrolysing) (Ir) (EC 3.5.2.9), encoded by g.23348.CDS.589. MetaNetX MNXR33124.
- L-cysteinylglycine + L-glutamate => Reduced glutathione + H2O in the cytoplasm. Gamma-glutamyltransferase (EC 2.3.2.2), no gene assigned. MetaNetX MNXR31648.

Genes: g.23348.CDS.3140, g.23348.CDS.1467, g.23348.CDS.589